Pathway: Fructose and mannose metabolism - Sphaerobacter thermophilus
KEGG pathway sti00051
Organism: Sphaerobacter thermophilus (Prokaryotes > Bacteria > Thermomicrobiota > Sphaerobacter)
Projected from a reference pathway through KEGG orthologs, so not all of it need apply to this organism.
Class: Metabolism > Carbohydrate metabolism

GDP-Man biosynthesis, Fru-6P => GDP-Man (module M01000, complete in this genome)
Step 1: D-Fructose 6-phosphate <=> D-Mannose 6-phosphate. D-Mannose 6-phosphate <=> D-Fructose 6-phosphate (R00772, EC 5.3.1.8). Catalysed by mannose-6-phosphate isomerase: Sthe_3465.
Step 2: D-Mannose 6-phosphate <=> D-Mannose 1-phosphate (R01818, EC 5.4.2.8). Catalysed by phosphomannomutase: Sthe_1355.
Step 3: D-Mannose 1-phosphate => GDP-mannose. GTP + D-Mannose 1-phosphate <=> Diphosphate + GDP-mannose (R00885, EC 2.7.7.13). Catalysed by mannose-1-phosphate guanylyltransferase: Sthe_0384.

GDP-D-Rha biosynthesis, GDP-Man => GDP-D-Rha (module M01018, complete in this genome)
Step 1: GDP-mannose => GDP-4-dehydro-6-deoxy-D-mannose. GDP-mannose <=> GDP-4-dehydro-6-deoxy-D-mannose + H2O (R00888, EC 4.2.1.47). Catalysed by GDPmannose 4,6-dehydratase: Sthe_2905.
Step 2: GDP-4-dehydro-6-deoxy-D-mannose <=> GDP-6-deoxy-D-mannose. GDP-6-deoxy-D-mannose + NAD+ <=> GDP-4-dehydro-6-deoxy-D-mannose + NADH + H+ (R03397, EC 1.1.1.281). Catalysed by GDP-4-dehydro-6-deoxy-D-mannose reductase: Sthe_1123. Alternatively: GDP-6-deoxy-D-mannose + NADP+ <=> GDP-4-dehydro-6-deoxy-D-mannose + NADPH + H+ (R03399, EC 1.1.1.281). Catalysed by GDP-4-dehydro-6-deoxy-D-mannose reductase: Sthe_1123.

Further reactions
* D-Fructose => D-Fructose 6-phosphate. ATP + D-Fructose <=> ADP + D-Fructose 6-phosphate (R00760, EC 2.7.1.4). Catalysed by fructokinase: Sthe_0733.
* D-Fructose 6-phosphate => D-Fructose 1,6-bisphosphate. ATP + D-Fructose 6-phosphate <=> ADP + D-Fructose 1,6-bisphosphate (R00756, EC 2.7.1.11). Catalysed by ATP-dependent phosphofructokinase / diphosphate-dependent phosphofructokinase: Sthe_0688, Sthe_1343.
* D-Fructose 1,6-bisphosphate => D-Fructose 6-phosphate. D-Fructose 1,6-bisphosphate + H2O <=> D-Fructose 6-phosphate + Orthophosphate (R00762, EC 3.1.3.11). Catalysed by fructose-1,6-bisphosphatase II: Sthe_1002.
* D-Fructose 6-phosphate <=> D-Fructose 1,6-bisphosphate. Diphosphate + D-Fructose 6-phosphate <=> Orthophosphate + D-Fructose 1,6-bisphosphate (R00764, EC 2.7.1.90). Catalysed by ATP-dependent phosphofructokinase / diphosphate-dependent phosphofructokinase: Sthe_0688, Sthe_1343.
* D-Fructose 1,6-bisphosphate <=> D-Glyceraldehyde 3-phosphate. D-Fructose 1,6-bisphosphate <=> Glycerone phosphate + D-Glyceraldehyde 3-phosphate (R01068, EC 4.1.2.13). Catalysed by fructose-bisphosphate aldolase, class II: Sthe_1951.
* D-Glyceraldehyde 3-phosphate <=> Glycerone phosphate (R01015, EC 5.3.1.1). Catalysed by triosephosphate isomerase (TIM): Sthe_1251.
* D-Fructose 1-phosphate <=> Glycerone phosphate + D-Glyceraldehyde (R02568, EC 4.1.2.13). Catalysed by fructose-bisphosphate aldolase, class II: Sthe_1951.
* GDP-mannose => GDP-D-mannuronate. GDP-mannose + H2O + 2 NAD+ <=> GDP-D-mannuronate + 2 NADH + 2 H+ (R00880, EC 1.1.1.132). Catalysed by GDP-mannose 6-dehydrogenase: Sthe_1134.

Compounds on the reference map, across all species
D-Fructose 6-phosphate; D-Fructose; GDP-mannose; Glycerone phosphate; D-Glyceraldehyde 3-phosphate; D-Mannose; (S)-Lactate; L-Sorbose; alpha-D-Glucose; D-Mannose 6-phosphate; GDP-L-fucose; D-Fructose 1,6-bisphosphate; Mannitol; (S)-Lactaldehyde; Mannan; L-Rhamnose; D-Glyceraldehyde; D-Mannose 1-phosphate; D-Mannitol 1-phosphate; beta-D-Fructose 2,6-bisphosphate; D-Sorbitol; L-Rhamnulose; GDP-D-mannuronate; L-Fucose; D-Fructose 1-phosphate; Sorbitol 6-phosphate; L-Fuculose 1-phosphate; L-Rhamnulose 1-phosphate; GDP-4-dehydro-6-deoxy-D-mannose; Fructan; D-Allose; L-Fuconate; L-Fuculose; (Alginate)n; L-Rhamnonate; L-Rhamnofuranose; 1,4-beta-D-Mannan; Sorbose 1-phosphate; D-Allose 6-phosphate; GDP-6-deoxy-D-talose; L-Fucose 1-phosphate; L-Rhamnono-1,4-lactone; GDP-6-deoxy-D-mannose; beta-D-Fructose 2-phosphate; 2-Dehydro-3-deoxy-L-fuconate; 2-Dehydro-3-deoxy-L-rhamnonate; (beta-D-Mannuronate)n; Oligouronide with 4-deoxy-alpha-L-erythro-hex-4-enopyranuronosyl group; ADP-mannose; 2-(alpha-D-Mannosyl)-3-phosphoglycerate; 2-O-(alpha-D-Mannosyl)-D-glycerate; L-Fucono-1,5-lactone; D-Allulose 6-phosphate; 2,4-Diketo-3-deoxy-L-fuconate; beta-L-Fucopyranose

Modules complete in this genome
* GDP-Man biosynthesis, Fru-6P => GDP-Man (M01000)
* GDP-D-Rha biosynthesis, GDP-Man => GDP-D-Rha (M01018)

Related pathways
* Glycolysis / Gluconeogenesis; Galactose metabolism; Ascorbate and aldarate metabolism; Amino sugar and nucleotide sugar metabolism; Pyruvate metabolism
